Clusters of the STRING functional association network
Organism: Martinezella rhizogenes

Haemolysin-type calcium binding protein related domain, and Type I protein secretion system complex: AQS64784.1, AQS64785.1, AQS64786.1, AQS64787.1, AQS64916.1, AQS64917.1
Acyltransferase family, and Glycosyl hydrolases family 16: AQS64691.1, AQS64692.1, AQS64693.1, AQS65327.1, AQS64695.1
Mixed, incl. Conjugal transfer protein TraD, and Exodeoxyribonuclease V complex: TraA, B0909_21395, AQS64780.1, AQS65341.1, AQS64781.1, AQS64782.1, AQS64783.1
Mixed, incl. O-Antigen nucleotide sugar biosynthesis, and Cellular carbohydrate biosynthetic process: AQS63093.1, AQS61013.1, AQS61015.1, AQS61016.1, AQS61017.1, AQS61018.1, AQS61020.1, AQS61658.1, AQS62064.1, GalE, AQS62737.1, AQS63337.1, AQS63338.1, AQS63028.1, AQS63442.1, RfbC, RfbB, RfbD, RfbA, AQS63606.1, AQS63607.1, AQS63608.1, galE, AQS64038.1, AQS64039.1, AQS64107.1, AQS64108.1, AQS64109.1, AQS64110.1, AQS65256.1, AQS64111.1, AQS64112.1, AQS64113.1, AQS64114.1, AQS64115.1, AQS64116.1, AQS64117.1, galU, AQS65328.1, AQS64694.1, AQS64696.1, AQS64697.1, AQS64699.1, AQS64703.1, AQS65329.1, AQS64704.1, AQS64705.1, AQS64888.1, AQS64911.1, AQS64912.1, AQS64913.1, AQS64922.1, AQS64960.1
Mixed, incl. O-Antigen nucleotide sugar biosynthesis, and Cellular carbohydrate biosynthetic process: AQS63093.1, AQS61013.1, AQS61658.1, AQS62064.1, GalE, AQS63338.1, AQS63028.1, AQS63442.1, RfbC, RfbB, RfbD, RfbA, AQS63606.1, AQS63607.1, AQS63608.1, galE, AQS64038.1, AQS64039.1, AQS64107.1, AQS64108.1, AQS64109.1, AQS64110.1, AQS65256.1, AQS64111.1, AQS64112.1, AQS64113.1, AQS64114.1, AQS64115.1, AQS64116.1, AQS64117.1, galU, AQS65328.1, AQS64694.1, AQS64696.1, AQS64697.1, AQS64699.1, AQS64703.1, AQS65329.1, AQS64704.1, AQS64705.1, AQS64888.1, AQS64911.1, AQS64912.1, AQS64913.1, AQS64922.1, AQS64960.1
Carbohydrate biosynthetic process, and Polyketide sugar unit biosynthesis: AQS63093.1, AQS61013.1, AQS62064.1, AQS63338.1, AQS63028.1, AQS63442.1, RfbC, RfbB, RfbD, RfbA, AQS63606.1, AQS64107.1, AQS64108.1, AQS64109.1, AQS64110.1, AQS65256.1, AQS64111.1, AQS64112.1, AQS64113.1, AQS64114.1, AQS64115.1, AQS64117.1, AQS65328.1, AQS64694.1, AQS64696.1, AQS64697.1, AQS64699.1, AQS64703.1, AQS65329.1, AQS64704.1, AQS64705.1, AQS64888.1, AQS64911.1, AQS64912.1, AQS64913.1, AQS64960.1
Polysaccharide biosynthetic process, and Polysaccharide pyruvyl transferase: AQS63093.1, AQS61013.1, AQS62064.1, AQS63028.1, AQS64107.1, AQS64108.1, AQS64109.1, AQS64110.1, AQS65256.1, AQS64111.1, AQS64112.1, AQS64113.1, AQS64114.1, AQS64115.1, AQS64117.1, AQS64697.1, AQS64699.1, AQS64703.1, AQS65329.1, AQS64704.1, AQS64705.1, AQS64888.1, AQS64911.1, AQS64912.1, AQS64913.1
Mixed, incl. Bacterial sugar transferase, and G-rich domain on putative tyrosine kinase: AQS63093.1, AQS61013.1, AQS62064.1, AQS63028.1, AQS64107.1, AQS64117.1, AQS64697.1, AQS64699.1, AQS64703.1, AQS65329.1, AQS64704.1, AQS64705.1, AQS64888.1, AQS64911.1, AQS64912.1, AQS64913.1
Mixed, incl. Peptidyl-tyrosine modification, and Bacterial sugar transferase: AQS62064.1, AQS63028.1, AQS64107.1, AQS64117.1, AQS64697.1, AQS64699.1, AQS64705.1, AQS64888.1, AQS64912.1, AQS64913.1
Bacterial sugar transferase, and Peptidyl-tyrosine modification: AQS62064.1, AQS63028.1, AQS64699.1, AQS64705.1, AQS64888.1
Mixed, incl. Glycosyl transferase family 2, and Glycosyl hydrolases family 16: AQS65256.1, AQS64111.1, AQS64112.1, AQS64113.1, AQS64114.1, AQS64115.1
Polyketide sugar unit biosynthesis, and Disaccharide metabolic process: AQS63338.1, AQS63442.1, RfbC, RfbB, RfbD, RfbA, AQS63606.1, AQS65328.1, AQS64694.1, AQS64960.1
Polyketide sugar unit biosynthesis: RfbC, RfbB, RfbD, RfbA, AQS63606.1
O-Antigen nucleotide sugar biosynthesis: AQS61658.1, GalE, AQS63607.1, AQS63608.1, galE, AQS64038.1, AQS64039.1, AQS64116.1, galU, AQS64922.1
Nucleotide-sugar biosynthetic process: AQS63607.1, AQS63608.1, AQS64038.1, AQS64039.1, AQS64922.1
UTP:glucose-1-phosphate uridylyltransferase activity, and UDP-glucose 4-epimerase activity: AQS61658.1, GalE, galE, AQS64116.1, galU
Mixed, incl. Xylan degradation, and Glycosyltransferase like family 2: AQS61015.1, AQS61016.1, AQS61017.1, AQS61018.1, AQS61020.1
Polysaccharide transport, and ABC-2 type transporter: AQS62851.1, AQS63444.1, AQS63445.1, AQS63446.1, AQS63447.1, AQS65177.1, AQS63448.1, AQS63449.1, AQS63936.1, AQS64956.1
Polysaccharide transport, and ABC-2 type transporter: AQS63444.1, AQS63445.1, AQS63446.1, AQS63447.1, AQS65177.1
Mixed, incl. UDP-glucose 4-epimerase activity, and UDP-glucose metabolic process: AQS64921.1, GalE-2, AQS64924.1, AQS64925.1, AQS64926.1
Mannosylation, and Acid phosphatase homologues: AQS63117.1, AQS61170.1, AQS61171.1, AQS61172.1, AQS64160.1
Mixed, incl. Protease binding, and NAD(P)H-binding: AQS61334.1, AQS63134.1, AQS62277.1, AQS65266.1, AQS64173.1, AQS64174.1, AQS64253.1, AQS64254.1, AQS64255.1, AQS65154.1, AQS65155.1, AQS65156.1, AQS65157.1, AQS65158.1, CatB
Mixed, incl. NAD(P)H-binding , and Identical protein binding: AQS61334.1, AQS63134.1, AQS64253.1, AQS64254.1, AQS64255.1
Mixed, incl. Sigma-70 region 2: AQS65154.1, AQS65155.1, AQS65156.1, AQS65157.1, AQS65158.1
Mostly uncharacterized, incl. MltA-interacting protein MipA, and Beta-lactamase: AQS60879.1, AQS63070.1, AQS60897.1, AQS63139.1, AQS61513.1, AQS61514.1, AQS61640.1, AQS61875.1, AQS61881.1, AQS61882.1, AQS61883.1, AQS61884.1, AQS63259.1, AQS63280.1, AQS62413.1, AQS62458.1, AQS63308.1, AQS62574.1, AQS63309.1, AQS62576.1, AQS62777.1, AQS62886.1, AQS63356.1, AQS63357.1, AQS62887.1, AQS62974.1, AQS63528.1, AQS63721.1, AQS63799.1, AQS63946.1, AQS63947.1, AQS63948.1, AQS63949.1, AQS64302.1, AQS64314.1, AQS65280.1, AQS64315.1, AQS64316.1, AQS64317.1, AQS64318.1, AQS64319.1, AQS64320.1, AQS64321.1, AQS64322.1, AQS64327.1, AQS64328.1, AQS65287.1, AQS64409.1, AQS64678.1, AQS64680.1, AQS64681.1, AQS65324.1, AQS64682.1, AQS65325.1, AQS64683.1, AQS65326.1, AQS65333.1, AQS65357.1, AQS64914.1
Mostly uncharacterized, incl. EamA domain, and Beta-lactamase: AQS60879.1, AQS60897.1, AQS61513.1, AQS61514.1, AQS61640.1, AQS61875.1, AQS61881.1, AQS61882.1, AQS61883.1, AQS61884.1, AQS62458.1, AQS62777.1, AQS62886.1, AQS63356.1, AQS63357.1, AQS62887.1, AQS63799.1, AQS63946.1, AQS63947.1, AQS63948.1, AQS63949.1, AQS64314.1, AQS65280.1, AQS64315.1, AQS64316.1, AQS64317.1, AQS64318.1, AQS64319.1, AQS64320.1, AQS64321.1, AQS64322.1, AQS64327.1, AQS64328.1, AQS65287.1, AQS64409.1, AQS64678.1, AQS64680.1, AQS64681.1, AQS65324.1, AQS64682.1, AQS65325.1, AQS64683.1, AQS65326.1, AQS65333.1, AQS65357.1, AQS64914.1
Mostly uncharacterized, incl. EamA domain, and Beta-lactamase: AQS60879.1, AQS60897.1, AQS61513.1, AQS61514.1, AQS61640.1, AQS61875.1, AQS62458.1, AQS62777.1, AQS63799.1, AQS63946.1, AQS63947.1, AQS63948.1, AQS63949.1, AQS64314.1, AQS65280.1, AQS64315.1, AQS64316.1, AQS64317.1, AQS64318.1, AQS64319.1, AQS64320.1, AQS64321.1, AQS64322.1, AQS64327.1, AQS64328.1, AQS65287.1, AQS64409.1, AQS64678.1, AQS64680.1, AQS64681.1, AQS65324.1, AQS64682.1, AQS65325.1, AQS64683.1, AQS65326.1, AQS65333.1, AQS65357.1, AQS64914.1
Mostly uncharacterized, incl. EamA domain, and Beta-lactamase: AQS60879.1, AQS60897.1, AQS61875.1, AQS62458.1, AQS62777.1, AQS63946.1, AQS63947.1, AQS63948.1, AQS63949.1, AQS64314.1, AQS65280.1, AQS64315.1, AQS64316.1, AQS64317.1, AQS64318.1, AQS64319.1, AQS64320.1, AQS64321.1, AQS64322.1, AQS65287.1, AQS64409.1, AQS64678.1, AQS64680.1, AQS64681.1, AQS65324.1, AQS64682.1, AQS65325.1, AQS64683.1, AQS65326.1, AQS65333.1
Mostly uncharacterized, incl. EamA domain, and Beta-lactamase: AQS60879.1, AQS60897.1, AQS61875.1, AQS62458.1, AQS62777.1, AQS63946.1, AQS63947.1, AQS63948.1, AQS63949.1, AQS64314.1, AQS65280.1, AQS64315.1, AQS64316.1, AQS64317.1, AQS64318.1, AQS64319.1, AQS64320.1, AQS64321.1, AQS64322.1, AQS65287.1, AQS64409.1, AQS65333.1
Mostly uncharacterized, incl. EamA domain, and S-adenosylmethionine cycle: AQS60879.1, AQS61875.1, AQS62458.1, AQS63946.1, AQS63947.1, AQS63948.1, AQS63949.1, AQS64314.1, AQS65280.1, AQS64315.1, AQS64316.1, AQS64317.1, AQS64318.1, AQS64319.1, AQS64320.1, AQS64321.1, AQS64322.1
Mixed, incl. EamA domain, and S-adenosylmethionine cycle: AQS60879.1, AQS61875.1, AQS64314.1, AQS65280.1, AQS64315.1, AQS64316.1, AQS64317.1, AQS64318.1, AQS64319.1, AQS64320.1, AQS64321.1, AQS64322.1
Mixed, incl. S-adenosylmethionine cycle, and Peptidogalycan biosysnthesis/recognition: AQS64316.1, AQS64319.1, AQS64320.1, AQS64321.1, AQS64322.1
Mixed, incl. Alkaline phosphatase activity, and Stress responsive A/B Barrel Domain: AQS62458.1, AQS63946.1, AQS63947.1, AQS63948.1, AQS63949.1
Beta-lactamase, and Acetyltransferase (GNAT) family: AQS60897.1, AQS62777.1, AQS65287.1, AQS64409.1, AQS65333.1
Mixed, incl. Peptidyl-aspartic acid modification, and Extracellular polysaccharide metabolic process: AQS64680.1, AQS64681.1, AQS65324.1, AQS64682.1, AQS65325.1
Catalytic activity, acting on DNA, and DNA replication: dnaG, recN, ligA, AQS61290.1, AQS63131.1, uvrB, recA, B0909_04370, parE, AQS61672.1, recJ, uvrA, AQS63202.1, AQS61848.1, gyrA, AQS61862.1, AQS63207.1, DprA, topA, AQS62018.1, dinB, AQS62021.1, parC, uvrC, B0909_07815, AQS62187.1, radA, rnhA, mutL, AQS62691.1, yacG, mutS, dnaA, AQS62841.1, AQS62850.1, AQS62859.1, polA, dnaX, RecQ, AQS63595.1, RecX, ruvC, ruvA, ruvB, AQS64723.1, AQS65004.1, AQS65005.1, dnaE2, AQS65368.1, AQS65088.1
Catalytic activity, acting on DNA, and DNA replication: dnaG, recN, ligA, AQS61290.1, AQS63131.1, uvrB, recA, B0909_04370, parE, recJ, uvrA, AQS63202.1, AQS61848.1, gyrA, AQS61862.1, topA, AQS62018.1, dinB, AQS62021.1, parC, uvrC, B0909_07815, AQS62187.1, radA, rnhA, mutL, yacG, mutS, dnaA, AQS62841.1, AQS62859.1, polA, dnaX, RecQ, AQS63595.1, RecX, ruvC, ruvA, ruvB, AQS65004.1, AQS65005.1, dnaE2, AQS65368.1, AQS65088.1
Mixed, incl. Methyltransferase domain, and L-methylmalonyl-CoA metabolic process: AQS61513.1, AQS61514.1, AQS61640.1, AQS65357.1, AQS64914.1
Mixed, incl. Regulation of signaling, and Bacterial regulatory proteins, tetR family: AQS61881.1, AQS61882.1, AQS61883.1, AQS61884.1, AQS62886.1, AQS63356.1, AQS63357.1, AQS62887.1
Catalytic activity, acting on DNA, and Regulation of DNA metabolic process: dnaG, recN, ligA, AQS61290.1, AQS63131.1, uvrB, recA, B0909_04370, parE, recJ, uvrA, gyrA, AQS61862.1, topA, AQS62021.1, parC, uvrC, B0909_07815, AQS62187.1, radA, mutL, yacG, mutS, dnaA, AQS62841.1, AQS62859.1, polA, dnaX, RecQ, AQS63595.1, RecX, ruvC, ruvA, ruvB, AQS65004.1, AQS65005.1, dnaE2, AQS65088.1
